Pathway: Glycerolipid metabolism - Streptomyces boninensis TBRC7755
KEGG pathway sbon00561
Organism: Streptomyces boninensis TBRC7755
Genes are placed on KEGG's reference pathway by orthology. The organism may not use every step.
Only part of this genome's gene assignments is listed here.
Class: Metabolism > Lipid metabolism

[Reactions]
* Glycerol => sn-Glycerol 3-phosphate. ATP + Glycerol <=> ADP + sn-Glycerol 3-phosphate (R00847, EC 2.7.1.30). Catalysed by glycerol kinase: glpK (ACNNMR_03930), glpK (ACNNMR_06655).
* Glycerone => Glycerone phosphate. Phosphoenolpyruvate + Glycerone <=> Pyruvate + Glycerone phosphate (R01012, EC 2.7.1.121). Catalysed by phosphoenolpyruvate---glycerone phosphotransferase subunit DhaK: dhaK (ACNNMR_04185).
